EMBL GEMs Thermomonospora curvata DSM 43183: Exchange and demand reactions
Organism: Thermomonospora curvata DSM 43183
146 reactions.

Boundary reactions, extracellular space, both ways: (S)-Propane-1,2-diol; D-Glucose; H2O; H+; 2 Hydroxymethyl phenol; L-Leucine; 3-Methylbutanoic acid; 4-Hydroxybenzaldehyde; 4-Hydroxybenzoate; L-Alanine; 4-Hydroxy-L-threonine; Chloride; 6-Phospho-D-gluconate; L Arabinitol; Acetaldehyde; Acetate; Choline; Phosphate; Acetyl-cystine-bimane; Ammonium; Adenine; Acetamide; D-Alanyl-D-alanine; L-Asparagine; D-Alanine; L-Glutamine; L-Threonine; L-Arginine; Cys-Gly; Maltose; Amylose (n=300 repeat units, alpha-1,4-glc); N-Acetyl-D-glucosamine(anhydrous)N-Acetylmuramic acid; Fe3+; Arbutin; L-Lysine; Ornithine; Arsenite; Arsenate; Potassium; L-Proline; Cellobiose; Methanol; Bimane; Butanesulfonate; Butanesulfonate; Butyrate (n-C4:0); Benzyl alcohol; Benzoate; Calcium; Magnesium; Mn2+; Co2+; Zinc; Formate; Oxalate; CO2; Cu2+; O2; L-Glutamate; Diacetyl; Decanoate (n-C10:0); Dimethyl sulfide; Dimethyl sulfoxide; Deoxyribose; Ethanolamine; Ethanesulfonate; Ethanesulfonate; Ethanol; H2; Fe2+; Enterochelin; D-Fructose; Sn-Glycero-3-phosphoethanolamine; Reduced glutathione; D-Glucuronate; D-Glyceraldehyde; Glycine betaine; Glycogen (n=1500 repeat units) (glc alpha 1,4/6 glc); Glycogen; Glycerol; Guanine; Hydrogen sulfide; 3-hydroxycinnamic acid; Protoheme; Hexanesulfonate; L-Histidine; 4-Hydroxyphenylacetate; 3-(3-hydroxy-phenyl)propionate; Hydroquinone; Hypoxanthine; Taurine; Isobutyrate; L-Isoleucine; Isethionic acid; Isethionate; Lactose; L-Cysteate; L-Lactate; Two linked disacharide pentapeptide murein units (uncrosslinked, middle of chain); Two disacharide linked murein units, pentapeptide crosslinked tetrapeptide (A2pm->D-ala) (middle of chain); Two disacharide linked murein units, pentapeptide corsslinked tripeptide (A2pm->A2pm) (middle of chain); Three linked disacharide pentapeptide murein units (uncrosslinked, middle of chain); Three disacharide linked murein units (pentapeptide crosslinked tetrapeptide (A2pm->D-ala) tetrapeptide corsslinked tetrapeptide (A2pm->D-ala)) (middle of chain); Two disacharide linked murein units, tetrapeptide corsslinked tetrapeptide (A2pm->D-ala) (middle of chain); Three disacharide linked murein units (tetrapeptide crosslinked tetrapeptide (A2pm->D-ala) & tetrapeptide corsslinked tetrapeptide (A2pm->D-ala)) (middle of chain); Two linked disacharide pentapeptide and tetrapeptide murein units (uncrosslinked, middle of chain); Two linked disacharide tetrapeptide murein units (uncrosslinked, middle of chain); Two linked disacharide tetrapeptide and tripeptide murein units (uncrosslinked, middle of chain); Two linked disacharide pentapeptide and tripeptide murein units (uncrosslinked, middle of chain); Molybdate; Undecaprenyl-diphospho-N-acetylmuramoyl-(N-acetylglucosamine)-L-ala-D-glu-meso-2,6-diaminopimeloyl-D-ala-D-ala; Undecaprenyl diphosphate; Methanesulfonate; Nitrous oxide; Nitrogen; Nitrite; Nitrate; Nitric oxide; Undecaprenyl diphosphate galactose-rhamnose-mannose-abequose-acetyl; Octanoate (n-C8:0); Phthiocerol dimycocerosate A (Mtb); (R)-Pantothenate; Propionate (n-C3:0); L-Prolinylglycine; Putrescine; P-methyltoluene; Pyruvate; Sulfate; Urate; L-Valine; Spermidine; Urea; D-Ribose; Salmochelin-S4; Salicin; Sulfur; Sulfoacetate; Sulfoacetate; D-tartrate; Toluene; Uracil; Xanthine; D-Xylose.
Boundary reactions, cytosol, leaves the system: 4-Hydroxy-benzyl alcohol; Bis-molybdopterin guanine dinucleotide; Siroheme.